S-adenosyl-L-methionine biosynthesis in Clostridium estertheticum

Class: Amino-acid biosynthesis. Proteins placed by automatic annotation (unreviewed entries).

Sub-pathway: S-adenosyl-L-methionine from L-methionine
Step 1 of 1: methionine adenosyltransferase (EC 2.5.1.6). Genes: metK (A7L45_01290, A0A1J0GMM9)
  L-methionine + ATP + H2O = S-adenosyl-L-methionine + phosphate + diphosphate [RHEA:21080]
